Anaplerotic Reactions in Corynebacterium testudinoris DSM 44614
Subsystem of EMBL GEMs Corynebacterium testudinoris DSM 44614, a genome-scale metabolic model of Corynebacterium testudinoris DSM 44614. It holds 8 reactions and 9 genes.
The model file names no subsystems; reactions are grouped by the subsystem or pathway that their identifiers have in BiGG, VMH, KEGG or MetaCyc, so a group may be only a fragment of its pathway.

1. Isocitrate lyase, EC 4.1.3.1
   Isocitrate => Glyoxylate + Succinate  (cytosol)
   Genes: WP_047252648.1

2. Malate synthase, EC 2.3.3.9
   Acetyl-CoA + Glyoxylate + H2O => CoA + H+ + L-Malate  (cytosol)
   Genes: WP_047252647.1

3. Malic enzyme (NAD), EC 1.1.1.39
   L-Malate + NAD+ => CO2 + NADH + Pyruvate  (cytosol)
   Genes: WP_047252564.1 or WP_047253677.1

4. Malic enzyme (NADP), EC 1.1.1.40
   L-Malate + NADP+ => CO2 + NADPH + Pyruvate  (cytosol)
   Genes: WP_047252564.1

5. Inorganic diphosphatase, EC 3.6.1.1
   H2O + Diphosphate => H+ + 2 Phosphate  (cytosol)
   Genes: WP_047252245.1 or WP_047252676.1 or WP_047253859.1

6. Inorganic triphosphatase, EC 3.6.1.25
   H2O + Inorganic triphosphate => H+ + Phosphate + Diphosphate  (cytosol)
   Genes: WP_047252245.1

7. Phosphoenolpyruvate carboxylase, EC 4.1.1.31
   CO2 + H2O + Phosphoenolpyruvate => H+ + Oxaloacetate + Phosphate  (cytosol)
   Genes: WP_047253135.1

8. Phosphoenolpyruvate carboxykinase, EC 4.1.1.49
   ATP + Oxaloacetate => ADP + CO2 + Phosphoenolpyruvate  (cytosol)
   Genes: WP_047253957.1